D-xylose degradation in Penicillium freii

Class: Carbohydrate metabolism. Proteins placed by automatic annotation (unreviewed entries).

Member: D-xylose reductase (NADPH) (EC 1.1.1.431); D-xylose reductase [NAD(P)H] (EC 1.1.1.307); D-xylose reductase (NADH) (EC 1.1.1.430). Genes: ACN42_g3084 (A0A117NQH0)
  xylitol + NADP(+) = D-xylose + NADPH + H(+) [RHEA:27445]
  xylitol + NAD(+) = D-xylose + NADH + H(+) [RHEA:27441]
